A KEGG organism pathway
Organism: Penaeus monodon (black tiger shrimp) (Eukaryotes > Animals > other Arthropods > Crustaceans)
Projected from a reference pathway through KEGG orthologs, so not all of it need apply to this organism.

Interactions and regulation (reference wiring, genes placed by orthology)
- Key: -> activation, -| inhibition, => induced expression, =| repressed expression, --- binding, -+- dissociation, ..> indirect effect, -/- lost interaction, ... state change.
- Ctu1 -> Ctu2
- Nfs1 -> Uba4
- Urm1 -> Uba4
- 119574149 [MOCS2B] --- Uba4

Genes
- Nfs1 (119572194): cysteine desulfurase, mitochondrial-like isoform X1 [K04487; EC 2.8.1.7]
- Urm1 (119594992): ubiquitin-related modifier 1 homolog [K12161]
- Uba4 (119568597): adenylyltransferase and sulfurtransferase MOCS3-like [K11996; EC 2.7.7.80, 2.8.1.11]
- Ctu1 (119574394): cytoplasmic tRNA 2-thiolation protein 1-like [K14168; EC 2.7.7.-]
- Ctu2 (119579325): cytoplasmic tRNA 2-thiolation protein 2-like [K14169]
- 119574149: molybdopterin synthase catalytic subunit-like [K03635; EC 2.8.1.12]

Name of this pathway: Sulfur relay system - Penaeus monodon (black tiger shrimp)
KEGG pathway pmoo04122
Class: Genetic Information Processing > Folding, sorting and degradation

Ubiquitin and ubiquitin-like proteins (Ubls) are signalling messengers that control many cellular functions, such as cell proliferation, apoptosis, and DNA repair. It is suggested that Ub-protein modification evolved from prokaryotic sulfurtransfer systems. Molybdenum cofactor (Moco) and thiamin are sulfur-containing cofactors whose biosynthesis includes a key sulfur transfer step that uses unique sulfur carrier proteins, MoaD and ThiS. Ubiquitin, MoaD, and ThiS are all structurally related proteins whose C-termini are activated through adenylation by homologous E1-like enzymes. s2T biosynthesis may share similar chemistry with Moco and thiamin synthesis. In Saccharomyces cerevisiae, Urm1 and Uba4 function as part of a ubl protein conjugation system, though they have sequence homology to bacterial sulfur-transfer enzymes and the ability to function in sulfur transfer.
